One subsystem of AGORA2 Lachnospiraceae nov ERR2230148, a genome-scale metabolic model of Lachnospiraceae nov ERR2230148, version 2.01: 9 reactions and 8 genes.
Reactions are grouped by the subsystem they have in other AGORA2 strains.

reaction | equation | compartment | EC | gene rule | PMID
5aizc decarboxylase | 5-amino-1-(5-phospho-D-ribosyl)imidazole-4-carboxylate + proton → 5-amino-1-(5-phospho-D-ribosyl)imidazole + Carbon dioxide | cytoplasm | 4.1.1.21 | (ERR2230148.contigs.RAST.CDS.1988 and unknown gene) or ERR2230148.contigs.RAST.CDS.1988 | -
adenosine hydrolase | Adenosine + Water → Adenine + D-ribose | cytoplasm | 3.2.2.8 | ERR2230148.contigs.RAST.CDS.1207 | -
Purine-Nucleoside Phosphorylase (Deoxyadenosine) | 2-deoxyadenosine + hydrogenphosphate ⇌ 2-Deoxy-D-ribose 1-phosphate + Adenine | cytoplasm | 2.4.2.1 | ERR2230148.contigs.RAST.CDS.2889 or ERR2230148.contigs.RAST.CDS.2676 | -
Purine-Nucleoside Phosphorylase (Deoxyguanosine) | Deoxyguanosine + hydrogenphosphate ⇌ 2-Deoxy-D-ribose 1-phosphate + Guanine | cytoplasm | 2.4.2.1, 2.4.2.4 | ERR2230148.contigs.RAST.CDS.2889 or ERR2230148.contigs.RAST.CDS.2676 | -
Purine-Nucleoside Phosphorylase (Deoxyinosine) | Deoxyinosine + hydrogenphosphate ⇌ 2-Deoxy-D-ribose 1-phosphate + Hypoxanthine | cytoplasm | 2.4.2.1, 2.4.2.4 | ERR2230148.contigs.RAST.CDS.2676 or ERR2230148.contigs.RAST.CDS.2889 | -
Purine-Nucleoside Phosphorylase (Inosine) | Inosine + hydrogenphosphate ⇌ Hypoxanthine + alpha-D-Ribose 1-phosphate | cytoplasm | 2.4.2.1, 2.4.2.15 | ERR2230148.contigs.RAST.CDS.2676 or ERR2230148.contigs.RAST.CDS.2889 | -
Purine-Nucleoside Phosphorylase (Guanosine) | Guanosine + hydrogenphosphate ⇌ Guanine + alpha-D-Ribose 1-phosphate | cytoplasm | 2.4.2.1, 2.4.2.15 | ERR2230148.contigs.RAST.CDS.2889 or ERR2230148.contigs.RAST.CDS.2676 | -
Xanthine phosphoribosyltransferase, reversible | Diphosphate + Xanthosine 5-phosphate ⇌ 5-Phospho-alpha-D-ribose 1-diphosphate + Xanthine | cytoplasm | 2.4.2.22, 2.4.2.8 | ERR2230148.contigs.RAST.CDS.170 or ERR2230148.contigs.RAST.CDS.550 | -
Xanthine:NAD+ Oxidoreductase | Water + Nicotinamide adenine dinucleotide + Xanthine → proton + Nicotinamide adenine dinucleotide - reduced + Urate | cytoplasm | 1.17.1.4 | ERR2230148.contigs.RAST.CDS.2828 and ERR2230148.contigs.RAST.CDS.2191 and ERR2230148.contigs.RAST.CDS.2191 | -

Subsystem: Purine catabolism